EMBL GEMs Methylovulum miyakonense HT12: Folate Metabolism
Organism: Methylovulum miyakonense HT12
11 reactions and 9 genes.
The model file names no subsystems; reactions are grouped by the subsystem or pathway that their identifiers have in BiGG, VMH, KEGG or MetaCyc, so a group may be only a fragment of its pathway.

1. Alkaline phosphatase  Dihydroneopterin (AKP1), EC 3.1.3.1
   2-Amino-4-hydroxy-6-(erythro-1,2,3-trihydroxypropyl)dihydropteridine triphosphate + 3 H2O → Dihydroneopterin + 2 H+ + 3 Phosphate  (cytosol)
   Genes: WP_019865094.1

2. Formimidoyltransferase cyclodeaminase reversible (FTCD), EC 4.3.1.4
   2 H+ + 5forthf c → 5,10-Methenyltetrahydrofolate + Ammonium  (cytosol)

3. Methenyltetrahydrofolate cyclohydrolase (MTHFC), EC 3.5.4.9
   H2O + 5,10-Methenyltetrahydrofolate ⇌ 10-Formyltetrahydrofolate + H+  (cytosol)
   Genes: WP_019866579.1 or WP_019866788.1

4. Tetrahydrofolate aminomethyltransferase (THFAT), EC 2.1.2.10
   H2O + 5,10-Methenyltetrahydrofolate → 5-Formyltetrahydrofolate + H+  (cytosol)
   Genes: WP_019866923.1

5. Aminomethyltransferase (FOMETRi), EC 2.1.2.10
   5-Formyltetrahydrofolate + H+ → H2O + 5,10-Methenyltetrahydrofolate  (cytosol)

6. Glycolaldehyde dehydrogenase (GCALDD), EC 1.2.1.21
   Glycolaldehyde + H2O + NAD+ → Glycolate + 2 H+ + NADH  (cytosol)
   Genes: WP_019866236.1 or WP_019866847.1

7. Formimidoyltransferase cyclodeaminase (GLUFORT), EC 4.3.1.4
   L-Glutamate + 5forthf c ⇌ H+ + 5,6,7,8-Tetrahydrofolate + N-Formimidoyl-L-glutamate  (cytosol)

8. Formate-tetrahydrofolate ligase (FTHFLi), EC 6.3.4.3
   ATP + Formate + 5,6,7,8-Tetrahydrofolate → 10-Formyltetrahydrofolate + ADP + Phosphate  (cytosol)
   Genes: WP_019866579.1

9. 5 10 methylenetetrahydrofolatereductase  NADPH (MTHFR3), EC 1.5.1.20
   2 H+ + 5,10-Methylenetetrahydrofolate + NADPH → 5-Methyltetrahydrofolate + NADP+  (cytosol)
   Genes: WP_019864391.1

10. Dihydrofolate reductase (DHFOR2)
   7,8-Dihydrofolate + NADP+ ⇌ NADPH + Folate  (cytosol)
   Genes: WP_019864485.1

11. Folate reductase (FOLR2), EC 1.5.1.3
   NADPH + Folate → 7,8-Dihydrofolate + NADP+  (cytosol)
   Genes: WP_019864485.1 or WP_019865210.1